NAD(+) biosynthesis in Sphingobacterium lactis

Class: Cofactor biosynthesis. Proteins placed by automatic annotation (unreviewed entries).

Sub-pathway: iminoaspartate from L-aspartate (oxidase route)
Step 1 of 1: L-aspartate oxidase (EC 1.4.3.16). Genes: SAMN05421877_107148 (A0A1H5ZR30)
  L-aspartate + O2 = iminosuccinate + H2O2 [RHEA:25876]

Sub-pathway: nicotinate D-ribonucleotide from nicotinate
Step 1 of 1: nicotinate phosphoribosyltransferase (EC 6.3.4.21). Genes: pncB (SAMN05421877_104149, A0A1H5WSD1)
  5-phospho-alpha-D-ribose 1-diphosphate + nicotinate + ATP + H2O = nicotinate beta-D-ribonucleotide + ADP + phosphate + diphosphate [RHEA:36163]

Sub-pathway: quinolinate from iminoaspartate
Step 1 of 1: quinolinate synthase (EC 2.5.1.72). Genes: nadA (SAMN05421877_107149, A0A1H5ZS20)
  iminosuccinate + dihydroxyacetone phosphate = quinolinate + phosphate + 2 H2O + H(+) [RHEA:25888]

Sub-pathway: nicotinate D-ribonucleotide from quinolinate
Step 1 of 1: nicotinate-nucleotide diphosphorylase (carboxylating) (EC 2.4.2.19). Genes: SAMN05421877_102148 (A0A1H5U1G0)
  nicotinate beta-D-ribonucleotide + CO2 + diphosphate = quinolinate + 5-phospho-alpha-D-ribose 1-diphosphate + 2 H(+) [RHEA:12733]

Sub-pathway: deamido-NAD(+) from nicotinate D-ribonucleotide
Step 1 of 1: nicotinate-nucleotide adenylyltransferase (EC 2.7.7.18). Genes: nadD (SAMN05421877_107169, A0A1H5ZUR5)
  nicotinate beta-D-ribonucleotide + ATP + H(+) = deamido-NAD(+) + diphosphate [RHEA:22860]

Sub-pathway: NAD(+) from deamido-NAD(+) (L-Gln route)
Step 1 of 1: NAD(+) synthase (glutamine-hydrolyzing) (EC 6.3.5.1). Genes: nadE (SAMN05421877_11473, A0A1H6CCB7)
  deamido-NAD(+) + L-glutamine + ATP + H2O = L-glutamate + AMP + diphosphate + NAD(+) + H(+) [RHEA:24384]
